Pathway: Fructose and mannose metabolism - Algicella marina
KEGG pathway amaq00051
Organism: Algicella marina (Prokaryotes > Bacteria > Alphaproteobacteria > Algicella)
Genes are placed on KEGG's reference pathway by orthology. The organism may not use every step.
Class: Metabolism > Carbohydrate metabolism

[GDP-Man biosynthesis, Fru-6P => GDP-Man (module M01000, complete in this genome)]
(1) D-Fructose 6-phosphate <=> D-Mannose 6-phosphate. D-Mannose 6-phosphate <=> D-Fructose 6-phosphate (R00772, EC 5.3.1.8). Catalysed by mannose-1-phosphate guanylyltransferase / mannose-6-phosphate isomerase: GO499_02205.
(2) D-Mannose 6-phosphate <=> D-Mannose 1-phosphate (R01818, EC 5.4.2.8). Catalysed by phosphomannomutase: GO499_08670.
(3) D-Mannose 1-phosphate => GDP-mannose. GTP + D-Mannose 1-phosphate <=> Diphosphate + GDP-mannose (R00885, EC 2.7.7.13). Catalysed by mannose-1-phosphate guanylyltransferase / mannose-6-phosphate isomerase: GO499_02205.

[Further reactions]
D-Fructose => D-Fructose 6-phosphate. ATP + D-Fructose <=> ADP + D-Fructose 6-phosphate (R00760, EC 2.7.1.4). Catalysed by fructokinase: GO499_07680.
D-Fructose 1,6-bisphosphate => D-Fructose 6-phosphate. D-Fructose 1,6-bisphosphate + H2O <=> D-Fructose 6-phosphate + Orthophosphate (R00762, EC 3.1.3.11). Catalysed by fructose-1,6-bisphosphatase II / sedoheptulose-1,7-bisphosphatase: glpX (GO499_10805).
D-Fructose 1,6-bisphosphate <=> D-Glyceraldehyde 3-phosphate. D-Fructose 1,6-bisphosphate <=> Glycerone phosphate + D-Glyceraldehyde 3-phosphate (R01068, EC 4.1.2.13). Catalysed by fructose-bisphosphate aldolase, class I: GO499_04885.
D-Glyceraldehyde 3-phosphate <=> Glycerone phosphate (R01015, EC 5.3.1.1). Catalysed by triosephosphate isomerase (TIM): GO499_06875.
D-Fructose 1-phosphate <=> Glycerone phosphate + D-Glyceraldehyde (R02568, EC 4.1.2.13). Catalysed by fructose-bisphosphate aldolase, class I: GO499_04885.
D-Mannose => D-Mannose 6-phosphate. Protein N(pi)-phospho-L-histidine + D-Mannose <=> Protein histidine + D-Mannose 6-phosphate (R02630, EC 2.7.1.191). Catalysed by mannose PTS system EIIA component: GO499_18910.
L-Rhamnose <=> L-Rhamnulose (R02437, EC 5.3.1.14). Catalysed by L-rhamnose isomerase / sugar isomerase: rhaI (GO499_12315).
2-Dehydro-3-deoxy-L-rhamnonate => 2,4-Diketo-3-deoxy-L-fuconate. 2-Dehydro-3-deoxy-L-rhamnonate + NAD+ <=> 2,4-Diketo-3-deoxy-L-fuconate + NADH + H+ (R11339, EC 1.1.1.401). Catalysed by 2-dehydro-3-deoxy-L-rhamnonate dehydrogenase (NAD+): GO499_10210.
L-Sorbose => D-Sorbitol. D-Sorbitol + FAD <=> FADH2 + L-Sorbose (R02925, EC 1.1.99.21). Catalysed by D-sorbitol/glycerol dehydrogenase (acceptor) large subunit: GO499_03780.
alpha-D-Glucose <=> D-Fructose (R00878, EC 5.3.1.5). Catalysed by xylose isomerase: xylA (GO499_13025).
L-Fucose => L-Fucono-1,5-lactone. L-Fucose + NAD+ <=> L-Fucono-1,5-lactone + NADH + H+ (R08926, EC 1.1.1.122). Catalysed by D-threo-aldose 1-dehydrogenase: GO499_07890.
L-Fucono-1,5-lactone => L-Fuconate. L-Fucono-1,5-lactone + H2O <=> L-Fuconate (R10689, EC 3.1.1.120). Catalysed by L-fucono-1,5-lactonase: GO499_07920.
2-Dehydro-3-deoxy-L-fuconate => 2,4-Diketo-3-deoxy-L-fuconate. 2-Dehydro-3-deoxy-L-fuconate + NAD+ <=> 2,4-Diketo-3-deoxy-L-fuconate + NADH + H+ (R10690, EC 1.1.1.434). Catalysed by 2-dehydro-3-deoxy-L-fuconate 4-dehydrogenase: GO499_10240.
Mannitol <=> D-Fructose. Mannitol + NAD+ <=> D-Fructose + NADH + H+ (R00868, EC 1.1.1.67). Catalysed by mannitol 2-dehydrogenase: GO499_03785.

[Modules complete in this genome]
GDP-Man biosynthesis, Fru-6P => GDP-Man (M01000)
